A KEGG organism pathway
Organism: Vespa crabro (European hornet) (Eukaryotes > Animals > Insects > Hymenoptera)
The steps and any description are KEGG's general ones. This genome's genes are matched to them by orthology.

Reactions
* Malonyl-[acp] methyl ester => 3-Ketoglutaryl-[acp] methyl ester. Malonyl-[acp] methyl ester + Malonyl-[acyl-carrier protein] <=> 3-Ketoglutaryl-[acp] methyl ester + CO2 + Acyl-carrier protein (R10115, EC 2.3.1.179). Catalysed by 3-oxoacyl-[acyl-carrier-protein] synthase II: 124424878.
* Glutaryl-[acp] methyl ester => 3-Ketopimeloyl-[acp] methyl ester. Glutaryl-[acp] methyl ester + Malonyl-[acyl-carrier protein] <=> 3-Ketopimeloyl-[acp] methyl ester + CO2 + Acyl-carrier protein (R10119, EC 2.3.1.179). Catalysed by 3-oxoacyl-[acyl-carrier-protein] synthase II: 124424878.
* Biotin => Biotinyl-5'-AMP. ATP + Biotin <=> Diphosphate + Biotinyl-5'-AMP (R01074, EC 6.3.4.10, 6.3.4.11, 6.3.4.15, 6.3.4.9). Catalysed by biotin---protein ligase: Hcs (124424283).
* Biotinyl-5'-AMP => Holo-[carboxylase]. Biotinyl-5'-AMP + Apo-[carboxylase] <=> AMP + Holo-[carboxylase] (R05145, EC 6.3.4.10, 6.3.4.11, 6.3.4.15, 6.3.4.9). Catalysed by biotin---protein ligase: Hcs.

Name of this pathway: Biotin metabolism - Vespa crabro (European hornet)
KEGG pathway vcrb00780
Class: Metabolism > Metabolism of cofactors and vitamins
